A KEGG organism pathway
Organism: Streptomyces actuosus (Prokaryotes > Bacteria > Actinomycetota > Streptomyces)
Projected from a reference pathway through KEGG orthologs, so not all of it need apply to this organism.
Only part of this genome's gene assignments is listed here.

[Reactions]
L-Tyrosine => L-Tyrosyl-tRNA(Tyr). ATP + L-Tyrosine + tRNA(Tyr) <=> AMP + Diphosphate + L-Tyrosyl-tRNA(Tyr) (R02918, EC 6.1.1.1). Catalysed by tyrosyl-tRNA synthetase: DMT42_08270.
L-Alanine => L-Alanyl-tRNA. ATP + L-Alanine + tRNA(Ala) <=> AMP + Diphosphate + L-Alanyl-tRNA (R03038, EC 6.1.1.7). Catalysed by alanyl-tRNA synthetase: DMT42_06420.
L-Arginine => L-Arginyl-tRNA(Arg). ATP + L-Arginine + tRNA(Arg) <=> AMP + Diphosphate + L-Arginyl-tRNA(Arg) (R03646, EC 6.1.1.19). Catalysed by arginyl-tRNA synthetase: DMT42_22215, DMT42_26540.
L-Asparaginyl-tRNA(Asn) => L-Aspartyl-tRNA(Asn). L-Asparaginyl-tRNA(Asn) + L-Glutamate + Orthophosphate + ADP <=> L-Aspartyl-tRNA(Asn) + L-Glutamine + ATP + H2O (R04212, EC 6.3.5.6). Catalysed by aspartyl-tRNA(Asn)/glutamyl-tRNA(Gln) amidotransferase subunit A: DMT42_27380, DMT42_36730; aspartyl-tRNA(Asn)/glutamyl-tRNA(Gln) amidotransferase subunit B: DMT42_27390; aspartyl-tRNA(Asn)/glutamyl-tRNA(Gln) amidotransferase subunit C: DMT42_27375.
L-Cysteine => L-Cysteinyl-tRNA(Cys). ATP + L-Cysteine + tRNA(Cys) <=> AMP + Diphosphate + L-Cysteinyl-tRNA(Cys) (R03650, EC 6.1.1.16). Catalysed by cysteinyl-tRNA synthetase: DMT42_17835.
Glutaminyl-tRNA => L-Glutamyl-tRNA(Gln). Glutaminyl-tRNA + L-Glutamate + Orthophosphate + ADP <=> L-Glutamyl-tRNA(Gln) + L-Glutamine + ATP + H2O (R03905, EC 6.3.5.7). Catalysed by aspartyl-tRNA(Asn)/glutamyl-tRNA(Gln) amidotransferase subunit A: DMT42_27380, DMT42_36730; aspartyl-tRNA(Asn)/glutamyl-tRNA(Gln) amidotransferase subunit B: DMT42_27390; aspartyl-tRNA(Asn)/glutamyl-tRNA(Gln) amidotransferase subunit C: DMT42_27375.
Glycine => Glycyl-tRNA(Gly). ATP + Glycine + tRNA(Gly) <=> AMP + Diphosphate + Glycyl-tRNA(Gly) (R03654, EC 6.1.1.14). Catalysed by glycyl-tRNA synthetase: DMT42_12885.
L-Histidine => L-Histidyl-tRNA(His). ATP + L-Histidine + tRNA(His) <=> AMP + Diphosphate + L-Histidyl-tRNA(His) (R03655, EC 6.1.1.21). Catalysed by histidyl-tRNA synthetase: DMT42_06455.
L-Isoleucine => L-Isoleucyl-tRNA(Ile). ATP + L-Isoleucine + tRNA(Ile) <=> AMP + Diphosphate + L-Isoleucyl-tRNA(Ile) (R03656, EC 6.1.1.5). Catalysed by isoleucyl-tRNA synthetase: DMT42_10370.
L-Leucine => L-Leucyl-tRNA. ATP + L-Leucine + tRNA(Leu) <=> AMP + Diphosphate + L-Leucyl-tRNA (R03657, EC 6.1.1.4). Catalysed by leucyl-tRNA synthetase: DMT42_13315.
L-Lysine => L-Lysyl-tRNA. ATP + L-Lysine + tRNA(Lys) <=> AMP + Diphosphate + L-Lysyl-tRNA (R03658, EC 6.1.1.6). Catalysed by lysyl-tRNA synthetase, class I: DMT42_22220; lysyl-tRNA synthetase, class II: DMT42_10920, DMT42_21790, lysS (DMT42_33635).
L-Methionine => L-Methionyl-tRNA. ATP + L-Methionine + tRNA(Met) <=> AMP + Diphosphate + L-Methionyl-tRNA (R03659, EC 6.1.1.10). Catalysed by methionyl-tRNA synthetase: DMT42_20200.
L-Methionyl-tRNA + 10-Formyltetrahydrofolate <=> Tetrahydrofolate + N-Formylmethionyl-tRNA (R03940, EC 2.1.2.9). Catalysed by methionyl-tRNA formyltransferase: DMT42_06280, DMT42_32815.
L-Phenylalanine => L-Phenylalanyl-tRNA(Phe). ATP + L-Phenylalanine + tRNA(Phe) <=> AMP + Diphosphate + L-Phenylalanyl-tRNA(Phe) (R03660, EC 6.1.1.20). Catalysed by phenylalanyl-tRNA synthetase alpha chain: DMT42_07005; phenylalanyl-tRNA synthetase beta chain: DMT42_07000.
L-Proline => L-Prolyl-tRNA(Pro). ATP + L-Proline + tRNA(Pro) <=> AMP + Diphosphate + L-Prolyl-tRNA(Pro) (R03661, EC 6.1.1.15). Catalysed by prolyl-tRNA synthetase: DMT42_27970, DMT42_28385.
L-Serine => L-Seryl-tRNA(Ser). ATP + L-Serine + tRNA(Ser) <=> AMP + Diphosphate + L-Seryl-tRNA(Ser) (R03662, EC 6.1.1.11). Catalysed by seryl-tRNA synthetase: DMT42_19275.
L-Threonine => L-Threonyl-tRNA(Thr). ATP + L-Threonine + tRNA(Thr) <=> AMP + Diphosphate + L-Threonyl-tRNA(Thr) (R03663, EC 6.1.1.3). Catalysed by threonyl-tRNA synthetase: DMT42_06575.
L-Tryptophan => L-Tryptophanyl-tRNA(Trp). ATP + L-Tryptophan + tRNA(Trp) <=> AMP + Diphosphate + L-Tryptophanyl-tRNA(Trp) (R03664, EC 6.1.1.2). Catalysed by tryptophanyl-tRNA synthetase: trpS (DMT42_22075), trpS (DMT42_24035).
L-Valine => L-Valyl-tRNA(Val). ATP + L-Valine + tRNA(Val) <=> AMP + Diphosphate + L-Valyl-tRNA(Val) (R03665, EC 6.1.1.9). Catalysed by valyl-tRNA synthetase: DMT42_13540.
L-Aspartate => L-Aspartyl-tRNA(Asp). tRNA(Asp) + L-Aspartate + ATP <=> L-Aspartyl-tRNA(Asp) + Diphosphate + AMP (R05577, EC 6.1.1.12). Catalysed by aspartyl-tRNA synthetase: DMT42_20170.
L-Glutamate => L-Glutamyl-tRNA(Glu). tRNA(Glu) + L-Glutamate + ATP <=> L-Glutamyl-tRNA(Glu) + Diphosphate + AMP (R05578, EC 6.1.1.17). Catalysed by glutamyl-tRNA synthetase: DMT42_27685.
L-Serine => L-Seryl-tRNA(Sec). ATP + L-Serine + tRNA(Sec) <=> AMP + Diphosphate + L-Seryl-tRNA(Sec) (R08218, EC 6.1.1.11). Catalysed by seryl-tRNA synthetase: DMT42_19275.

[Other genes on the map]
DMT42_25920: tRNA-Met [K14230]
DMT42_23090: tRNA-Trp [K14235]
DMT42_12220: tRNA-Val [K14237]

The pathway described above: Aminoacyl-tRNA biosynthesis - Streptomyces actuosus
KEGG pathway sact00970
Class: Genetic Information Processing > Translation
